Fructose and mannose metabolism - Vibrio lentus
KEGG pathway vle00051
Organism: Vibrio lentus (Prokaryotes > Bacteria > other Gammaproteobacteria > Vibrio)
Derived from the reference map by orthology, which does not show that the pathway is active here.
Class: Metabolism > Carbohydrate metabolism

GDP-Man biosynthesis, Fru-6P => GDP-Man (module M01000, complete in this genome)
Step 1: D-Fructose 6-phosphate <=> D-Mannose 6-phosphate. D-Mannose 6-phosphate <=> D-Fructose 6-phosphate (R00772, EC 5.3.1.8). Catalysed by mannose-6-phosphate isomerase: manA (ISX51_16215), manA (ISX51_18305), manA (ISX51_23485).
Step 2: D-Mannose 6-phosphate <=> D-Mannose 1-phosphate (R01818, EC 5.4.2.8). Catalysed by phosphomannomutase: ISX51_20660, ISX51_20735.
Step 3: D-Mannose 1-phosphate => GDP-mannose. GTP + D-Mannose 1-phosphate <=> Diphosphate + GDP-mannose (R00885, EC 2.7.7.13). Catalysed by mannose-1-phosphate guanylyltransferase: ISX51_20655.

Further reactions
  D-Fructose 6-phosphate => D-Fructose 1,6-bisphosphate. ATP + D-Fructose 6-phosphate <=> ADP + D-Fructose 1,6-bisphosphate (R00756, EC 2.7.1.11). Catalysed by 6-phosphofructokinase 1: pfkA (ISX51_02795).
  D-Fructose 1,6-bisphosphate => D-Fructose 6-phosphate. D-Fructose 1,6-bisphosphate + H2O <=> D-Fructose 6-phosphate + Orthophosphate (R00762, EC 3.1.3.11). Catalysed by fructose-1,6-bisphosphatase II: glpX (ISX51_02765); fructose-1,6-bisphosphatase I: fbp (ISX51_02125).
  D-Fructose 1,6-bisphosphate <=> D-Glyceraldehyde 3-phosphate. D-Fructose 1,6-bisphosphate <=> Glycerone phosphate + D-Glyceraldehyde 3-phosphate (R01068, EC 4.1.2.13). Catalysed by fructose-bisphosphate aldolase, class II: fbaA (ISX51_03630).
  D-Glyceraldehyde 3-phosphate <=> Glycerone phosphate (R01015, EC 5.3.1.1). Catalysed by triosephosphate isomerase (TIM): tpiA (ISX51_02790).
  D-Fructose 1-phosphate <=> Glycerone phosphate + D-Glyceraldehyde (R02568, EC 4.1.2.13). Catalysed by fructose-bisphosphate aldolase, class II: fbaA.
  D-Fructose 1-phosphate => D-Fructose 1,6-bisphosphate. ATP + D-Fructose 1-phosphate <=> ADP + D-Fructose 1,6-bisphosphate (R13203, EC 2.7.1.56). Catalysed by 1-phosphofructokinase: pfkB (ISX51_20150).
  D-Fructose => D-Fructose 1-phosphate. Protein N(pi)-phospho-L-histidine + D-Fructose <=> Protein histidine + D-Fructose 1-phosphate (R03232, EC 2.7.1.202). Catalysed by fructose PTS system EIIA component: ISX51_16210; fructose PTS system EIIB component: ISX51_16235; fructose PTS system EIIBC or EIIC component: fruA (ISX51_20155).
  D-Mannitol 1-phosphate <=> D-Fructose 6-phosphate. D-Mannitol 1-phosphate + NAD+ <=> D-Fructose 6-phosphate + NADH + H+ (R00758, EC 1.1.1.17). Catalysed by mannitol-1-phosphate 5-dehydrogenase: ISX51_23310.
  D-Mannitol 1-phosphate <=> Mannitol. D-Mannitol 1-phosphate + H2O <=> Mannitol + Orthophosphate (R02167, EC 3.1.3.22). Catalysed by mannitol-1-/sugar-/sorbitol-6-phosphatase: ISX51_08165.
  Mannitol => D-Mannitol 1-phosphate. Protein N(pi)-phospho-L-histidine + Mannitol <=> Protein histidine + D-Mannitol 1-phosphate (R02704, EC 2.7.1.197). Catalysed by mannitol PTS system EIICBA or EIICB component: ISX51_23305.

Modules complete in this genome
  GDP-Man biosynthesis, Fru-6P => GDP-Man (M01000)
